Organism: Micromonospora cremea. Proteins placed by automatic annotation (unreviewed entries).

Sub-pathway: D-fructose 6-phosphate from N-acetylneuraminate
Step 3 of 5: N-acylglucosamine-6-phosphate 2-epimerase (EC 5.1.3.9). Genes: SAMN04489832_0910 (A0A1N5UH01)
  an N-acyl-D-glucosamine 6-phosphate = an N-acyl-D-mannosamine 6-phosphate [RHEA:23932]

Pathway: N-acetylneuraminate degradation (amino-sugar metabolism) in Micromonospora cremea.
